Tricarboxylic acid cycle in Albidovulum aquaemixtae

Class: Carbohydrate metabolism. Proteins placed by automatic annotation (unreviewed entries).

Sub-pathway: isocitrate from oxaloacetate
Step 1 of 2: citrate synthase (unknown stereospecificity) (EC 2.3.3.16); citrate (Si)-synthase (EC 2.3.3.1). Genes: gltA_1 (DEA8626_01233, A0A2R8B536)
  oxaloacetate + acetyl-CoA + H2O = citrate + CoA + H(+) [RHEA:16845]
Step 2 of 2: aconitate hydratase (EC 4.2.1.3); 2-methylisocitrate dehydratase (EC 4.2.1.99). Genes: acnA (DEA8626_01111, A0A2R8B4P1)
  citrate = D-threo-isocitrate [RHEA:10336]
  (2S,3R)-3-hydroxybutane-1,2,3-tricarboxylate = 2-methyl-cis-aconitate + H2O [RHEA:17941]

Sub-pathway: succinate from succinyl-CoA (ligase route)
Step 1 of 1: succinate--CoA ligase (ADP-forming) (EC 6.2.1.5); succinate--CoA ligase (GDP-forming) (EC 6.2.1.4). Genes: sucD_1 (DEA8626_02869, A0A2R8BK85), sucD_2 (DEA8626_03870, A0A2R8BN28), sucD_3 (DEA8626_04162, A0A2R8BP55)
  succinate + ATP + CoA = succinyl-CoA + ADP + phosphate [RHEA:17661]
  GTP + succinate + CoA = succinyl-CoA + GDP + phosphate [RHEA:22120]
Step 1 of 1: succinate--CoA ligase (ADP-forming) (EC 6.2.1.5); succinate--CoA ligase (GDP-forming) (EC 6.2.1.4); malate--CoA ligase (EC 6.2.1.9). Genes: sucC_1 (DEA8626_02870, A0A2R8BKC6), sucC_2 (DEA8626_03869, A0A2R8BN13), sucC_3 (DEA8626_04163, A0A2R8BNX5)
  succinate + ATP + CoA = succinyl-CoA + ADP + phosphate [RHEA:17661]
  GTP + succinate + CoA = succinyl-CoA + GDP + phosphate [RHEA:22120]
  (S)-malate + ATP + CoA = (S)-malyl-CoA + ADP + phosphate [RHEA:26193]

Sub-pathway: fumarate from succinate (eukaryal route)
Step 1 of 1: succinate dehydrogenase (EC 1.3.5.1). Genes: sdhB (DEA8626_03854, A0A2R8BN11), sdhA (DEA8626_03857, A0A2R8BN25)
  a quinone + succinate = fumarate + a quinol [RHEA:40523]

Sub-pathway: (S)-malate from fumarate
Step 1 of 1: fumarate hydratase (EC 4.2.1.2). Genes: fumC (DEA8626_01828, A0A2R8B6Y4)
  (S)-malate = fumarate + H2O [RHEA:12460]

Not placed at a step:
Other members. Genes: DEA8626_03858 (A0A2R8BN86)
